L-threonine biosynthesis in Hymenobacter coccineus

Class: Amino-acid biosynthesis. Proteins placed by automatic annotation (unreviewed entries).

Sub-pathway: L-threonine from L-aspartate
Step 1 of 5: aspartate kinase (EC 2.7.2.4). Genes: BEN49_16240 (A0A1G1SR17)
  L-aspartate + ATP = 4-phospho-L-aspartate + ADP [RHEA:23776]
Step 2 of 5: aspartate-semialdehyde dehydrogenase (EC 1.2.1.11). Genes: asd (BEN49_24365, A0A1G1TG32)
  L-aspartate 4-semialdehyde + phosphate + NADP(+) = 4-phospho-L-aspartate + NADPH + H(+) [RHEA:24284]
Step 4 of 5: homoserine kinase (EC 2.7.1.39). Genes: thrB (BEN49_13615, A0A1G1SVA9)
  L-homoserine + ATP = O-phospho-L-homoserine + ADP + H(+) [RHEA:13985]
